Receptor Mediated Mitophagy

Organism: Sus scrofa
Source: Reactome R-SSC-8934903; GO: macroautophagy (GO:0016236)

Inferred computationally, by protein orthology, from the curated human pathway; names of forms and residue numbers follow that pathway's proteins.

PMID: 25840011, 20010802, 24671035, 18454133, 22267086, 18623629, 23603281

Parent pathway: Mitophagy

Steps in order:

1. FUNDC1 is phosphorylated by CK2
Equation: FUNDC1 [mitochondrial outer membrane] + ATP [cytosol] => ADP [cytosol] + phospho-FUNDC1 {O-phospho-L-serine at 13} [mitochondrial outer membrane]
Catalysed by: Casein kinase II [cytosol], protein serine/threonine kinase activity (EC 2.7.11.-)
Where:
  Casein kinase II = complex of 2 CSNK2(A1:A1/A1:A2/A2:A2), 2 CSNK2B (LY6G5B)
  CSNK2(A1:A1/A1:A2/A2:A2) = any of CSNK2A1 dimer, CSNK2A2 dimer, CSNK2A1:CSNK2A2
  CSNK2A1 dimer = complex of 2 CSNK2A1
  CSNK2A2 dimer = complex of 2 CSNK2A2
  CSNK2A1:CSNK2A2 = complex of CSNK2A1, CSNK2A2
PMID: 24746696
Followed by: step 3, step 2

2. p-S13-FUNDC1 is dephosphorylated by PGAM5
Equation: phospho-FUNDC1 {O-phospho-L-serine at 13} => FUNDC1
Location: mitochondrial outer membrane
Catalysed by: PGAM5(1-255), protein serine/threonine phosphatase activity (EC 3.1.3.16)
PMID: 24746696
Followed by: step 5, step 1

3. p-S13, FUNDC1 is phosphorylated by CK2 at Tyr18
Equation: ATP [cytosol] + phospho-FUNDC1 {O-phospho-L-serine at 13} [mitochondrial outer membrane] => ADP [cytosol] + phospho-FUNDC1 {O-phospho-L-serine at 13, O4'-phospho-L-tyrosine at 18} [mitochondrial outer membrane]
Catalysed by: SRC-2 [cytosol], protein tyrosine kinase activity (EC 2.7.10.2)
PMID: 24746696

4. ULK1 Translocates to the mitochondria
Equation: ULK1 [cytosol] => ULK1 [mitochondrial outer membrane]
PMID: 24671035
Followed by: step 5

5. FUNDC1 is phosphorylated by ULK1 at Ser17
Equation: FUNDC1 [mitochondrial outer membrane] + ATP [cytosol] => ADP [cytosol] + phospho-FUNDC1 {O-phospho-L-serine at 17} [mitochondrial outer membrane]
Catalysed by: ULK1 [mitochondrial outer membrane], protein serine/threonine kinase activity (EC 2.7.11.-)
PMID: 24671035
Followed by: step 6

6. Phosphorylated FUNDC1 links damaged mitochondria to LC3
Equation: LC3 [cytosol] + phospho-FUNDC1 {O-phospho-L-serine at 17} [mitochondrial outer membrane] => p-S17-FUNDC1:LC3 [mitochondrial outer membrane]
Where:
  LC3 = any of MAP1LC3A(1-120), MAP1LC3B(2-120)
  p-S17-FUNDC1:LC3 = complex of LC3, phospho-FUNDC1 {O-phospho-L-serine at 17}
PMID: 22267086
Followed by: step 7

7. LC3 binds the autophagosome membrane Atg5-Atg12 complex
Equation: ATG5:ATG12 [phagocytic vesicle membrane] + p-S17-FUNDC1:LC3 [mitochondrial outer membrane] => p-S17-FUNDC1:LC3:ATG5:ATG12 [cytosol]
Where:
  ATG5:ATG12 = complex of ATG12, ATG5
  p-S17-FUNDC1:LC3:ATG5:ATG12 = complex of ATG5:ATG12, p-S17-FUNDC1:LC3
PMID: 20712405
Leads on, in another pathway, to: Autophagosome maturation (in Macroautophagy)

Members (11): ATG12, ATG5, CSNK2A1, CSNK2A2, FUNDC1, LY6G5B, MAP1LC3A, MAP1LC3B, PGAM5, SRC, ULK1